Activated NTRK3 signals through PLCG1

Organism: Mus musculus
Source: Reactome R-MMU-9034793; GO: positive regulation of neurotrophin TRK receptor signaling pathway (GO:0051388)

Inferred computationally, by protein orthology, from the curated human pathway; names of forms and residue numbers follow that pathway's proteins.

Parent pathway: Signaling by NTRK3 (TRKC)

Evidence (PubMed): 10486198, 8752100

Steps:

1. Activated PCLG1 dissociates from NTRK3
Equation: NTF3:p-5Y-NTRK3 homodimer:p-4Y-PLCG1 -> p-4Y-PLCG1 (Plcg1) + NTF3:p-5Y-NTRK3 homodimer
Location: plasma membrane
Where:
  NTF3:p-5Y-NTRK3 homodimer:p-4Y-PLCG1 = complex of p-4Y-PLCG1 (Plcg1), NTF3:p-5Y-NTRK3 homodimer
  p-4Y-PLCG1 (Plcg1): with O4'-phospho-L-tyrosine at 472, O4'-phospho-L-tyrosine at 771, O4'-phospho-L-tyrosine at 783, O4'-phospho-L-tyrosine at 1253
  NTF3:p-5Y-NTRK3 homodimer = complex of 2 p-5Y-NTRK3 (Ntrk3), NTF3 homodimer
  p-5Y-NTRK3 (Ntrk3): with O4'-phospho-L-tyrosine at 516, O4'-phospho-L-tyrosine at 705, O4'-phospho-L-tyrosine at 709, O4'-phospho-L-tyrosine at 710, O4'-phospho-L-tyrosine at 834
  NTF3 homodimer = complex of 2 NTF3
Evidence (PubMed): 10579907

Participating genes (3): Ntf3, Ntrk3, Plcg1